Monobactam biosynthesis - Acinetobacter larvae
KEGG pathway ala00261
Organism: Acinetobacter larvae (Prokaryotes > Bacteria > other Gammaproteobacteria > Acinetobacter)
The steps and any description are KEGG's general ones. This genome's genes are matched to them by orthology.
Class: Metabolism > Biosynthesis of other secondary metabolites

[Reactions]
* L-Aspartate => 4-Phospho-L-aspartate. ATP + L-Aspartate <=> ADP + 4-Phospho-L-aspartate (R00480, EC 2.7.2.4). Catalysed by aspartate kinase: BFG52_11500.
* Sulfate => Adenylyl sulfate. ATP + Sulfate <=> Diphosphate + Adenylyl sulfate (R00529, EC 2.7.7.4). Catalysed by sulfate adenylyltransferase subunit 1: cysN (BFG52_04610); sulfate adenylyltransferase subunit 2: BFG52_04605.
* Pyruvate + L-Aspartate 4-semialdehyde => (2S,4S)-4-Hydroxy-2,3,4,5-tetrahydrodipicolinate. L-Aspartate 4-semialdehyde + Pyruvate <=> (2S,4S)-4-Hydroxy-2,3,4,5-tetrahydrodipicolinate + H2O (R10147, EC 4.3.3.7). Catalysed by 4-hydroxy-tetrahydrodipicolinate synthase: BFG52_15835, BFG52_16180.
* (2S,4S)-4-Hydroxy-2,3,4,5-tetrahydrodipicolinate => 2,3,4,5-Tetrahydrodipicolinate. 2,3,4,5-Tetrahydrodipicolinate + NAD+ + H2O <=> (2S,4S)-4-Hydroxy-2,3,4,5-tetrahydrodipicolinate + NADH + H+ (R04198, EC 1.17.1.8). Catalysed by 4-hydroxy-tetrahydrodipicolinate reductase: BFG52_00235.
* (2S,4S)-4-Hydroxy-2,3,4,5-tetrahydrodipicolinate => 2,3,4,5-Tetrahydrodipicolinate. 2,3,4,5-Tetrahydrodipicolinate + NADP+ + H2O <=> (2S,4S)-4-Hydroxy-2,3,4,5-tetrahydrodipicolinate + NADPH + H+ (R04199, EC 1.17.1.8). Catalysed by 4-hydroxy-tetrahydrodipicolinate reductase: BFG52_00235.

[Other genes on the map]
* BFG52_01805: aspartate-semialdehyde dehydrogenase [K00133; EC 1.2.1.11]
